A KEGG organism pathway
Organism: Wansuia hejianensis (Prokaryotes > Bacteria > Clostridia > Wansuia)
The steps and any description are KEGG's general ones. This genome's genes are matched to them by orthology.

## Reaction sequence 1
1) L-Glutamine => Carbamoyl phosphate. 2 ATP + L-Glutamine + HCO3- + H2O <=> 2 ADP + Orthophosphate + L-Glutamate + Carbamoyl phosphate (R00575, EC 6.3.5.5). Catalysed by carbamoyl-phosphate synthase large subunit: carB (H9Q79_06580), carB (H9Q79_07165); carbamoyl-phosphate synthase small subunit: H9Q79_06585.
2) Carbamoyl phosphate => N-Carbamoyl-L-aspartate. Carbamoyl phosphate + L-Aspartate <=> Orthophosphate + N-Carbamoyl-L-aspartate (R01397, EC 2.1.3.2). Catalysed by aspartate carbamoyltransferase catalytic subunit: pyrB (H9Q79_03535); aspartate carbamoyltransferase regulatory subunit: H9Q79_03540.
3) N-Carbamoyl-L-aspartate <=> (S)-Dihydroorotate. (S)-Dihydroorotate + H2O <=> N-Carbamoyl-L-aspartate (R01993, EC 3.5.2.3). Catalysed by dihydroorotase: H9Q79_01490, H9Q79_07465.
4) (S)-Dihydroorotate <=> Orotate. (S)-Dihydroorotate + NAD+ <=> Orotate + H+ + NADH (R01869, EC 1.3.1.14). Catalysed by dihydroorotate dehydrogenase electron transfer subunit: H9Q79_01500; dihydroorotate dehydrogenase (NAD+) catalytic subunit: H9Q79_01505.
5) Orotate + 5-Phospho-alpha-D-ribose 1-diphosphate <=> Orotidine 5'-phosphate. Orotidine 5'-phosphate + Diphosphate <=> Orotate + 5-Phospho-alpha-D-ribose 1-diphosphate (R01870, EC 2.4.2.10). Catalysed by orotate phosphoribosyltransferase: pyrE (H9Q79_01520).
6) Orotidine 5'-phosphate => UMP. Orotidine 5'-phosphate <=> UMP + CO2 (R00965, EC 4.1.1.23). Catalysed by orotidine-5'-phosphate decarboxylase: pyrF (H9Q79_01495).

## Reaction sequence 2 (genes listed for only part of it)
1) UMP <=> UDP. ATP + UMP <=> ADP + UDP (R00158, EC 2.7.4.22). Catalysed by uridylate kinase: pyrH (H9Q79_05545).
2) UDP <=> UTP. Reaction R00156. No gene is listed for this step.
3) UTP => CTP. ATP + UTP + Ammonia <=> ADP + Orthophosphate + CTP (R00571, EC 6.3.4.2). Catalysed by CTP synthase: H9Q79_04285. Alternatively: ATP + UTP + L-Glutamine + H2O <=> ADP + Orthophosphate + CTP + L-Glutamate (R00573, EC 6.3.4.2). Catalysed by CTP synthase: H9Q79_04285.
4) CTP <=> CDP. Reaction R00570. No gene is listed for this step.

## Further reactions
UDP => dUDP. dUDP + Thioredoxin disulfide + H2O <=> Thioredoxin + UDP (R02018, EC 1.17.4.1). Catalysed by ribonucleoside-diphosphate reductase alpha chain: H9Q79_11045.
dUTP => dUMP. dUTP + H2O <=> dUMP + Diphosphate (R02100, EC 3.6.1.23). Catalysed by dUTP diphosphatase: H9Q79_05600.
dUMP => dTMP. dUMP + 5,10-Methylenetetrahydrofolate <=> Dihydrofolate + dTMP (R02101, EC 2.1.1.45). Catalysed by thymidylate synthase: thyA (H9Q79_08045).
Uracil => UMP. UMP + Diphosphate <=> Uracil + 5-Phospho-alpha-D-ribose 1-diphosphate (R00966, EC 2.4.2.9). Catalysed by uracil phosphoribosyltransferase: upp (H9Q79_11340).
Uridine => UMP. ATP + Uridine <=> ADP + UMP (R00964, EC 2.7.1.48). Catalysed by uridine kinase: H9Q79_03460.
Uridine => UMP. UTP + Uridine <=> UDP + UMP (R00967). Catalysed by uridine kinase: H9Q79_03460.
Uridine => UMP. GTP + Uridine <=> GDP + UMP (R00968, EC 2.7.1.48). Catalysed by uridine kinase: H9Q79_03460.
Uridine => UMP. ITP + Uridine <=> IDP + UMP (R00970). Catalysed by uridine kinase: H9Q79_03460.
Uridine <=> Uracil. Uridine + Orthophosphate <=> Uracil + alpha-D-Ribose 1-phosphate (R01876, EC 2.4.2.2). Catalysed by pyrimidine-nucleoside phosphorylase: H9Q79_07085.
Uridine => UMP. dGTP + Uridine <=> dGDP + UMP (R01880). Catalysed by uridine kinase: H9Q79_03460.
Uridine => UMP. dTTP + Uridine <=> dTDP + UMP (R02097). Catalysed by uridine kinase: H9Q79_03460.
Uridine => UMP. dCTP + Uridine <=> dCDP + UMP (R02327). Catalysed by uridine kinase: H9Q79_03460.
Uridine => UMP. dUTP + Uridine <=> dUDP + UMP (R02332). Catalysed by uridine kinase: H9Q79_03460.
Deoxyuridine <=> Uracil. Deoxyuridine + Orthophosphate <=> Uracil + 2-Deoxy-D-ribose 1-phosphate (R02484, EC 2.4.2.2). Catalysed by pyrimidine-nucleoside phosphorylase: H9Q79_07085.
Thymidine <=> Thymine + 2-Deoxy-D-ribose 1-phosphate. Thymidine + Orthophosphate <=> Thymine + 2-Deoxy-D-ribose 1-phosphate (R01570, EC 2.4.2.2). Catalysed by pyrimidine-nucleoside phosphorylase: H9Q79_07085.
dTTP => dTMP. dTTP + H2O <=> dTMP + Diphosphate (R11323, EC 3.6.1.9, 3.6.1.-). Catalysed by nucleoside triphosphate diphosphatase: H9Q79_11295; nucleoside triphosphate pyrophosphatase: maf (H9Q79_03470).
UTP => UMP. UTP + H2O <=> UMP + Diphosphate (R00662, EC 3.6.1.9, 3.6.1.-). Catalysed by nucleoside triphosphate diphosphatase: H9Q79_11295; nucleoside triphosphate pyrophosphatase: maf.
UTP => dUTP. UTP + Formate <=> dUTP + CO2 + H2O (R11635, EC 1.1.98.6). Catalysed by ribonucleoside-triphosphate reductase (formate): nrdD (H9Q79_15230), H9Q79_16485.
CTP => CMP. CTP + H2O <=> CMP + Diphosphate (R00515, EC 3.6.1.9, 3.6.1.-). Catalysed by nucleoside triphosphate diphosphatase: H9Q79_11295; nucleoside triphosphate pyrophosphatase: maf.
Cytosine <=> Cytidine. Cytidine + Orthophosphate <=> Cytosine + alpha-D-Ribose 1-phosphate (R02296, EC 2.4.2.2). Catalysed by pyrimidine-nucleoside phosphorylase: H9Q79_07085.
Cytidine => CMP. ATP + Cytidine <=> ADP + CMP (R00513, EC 2.7.1.48). Catalysed by uridine kinase: H9Q79_03460.
Cytidine => CMP. UTP + Cytidine <=> UDP + CMP (R00516). Catalysed by uridine kinase: H9Q79_03460.
CMP <=> CDP. ATP + CMP <=> ADP + CDP (R00512, EC 2.7.4.25). Catalysed by CMP/dCMP kinase: H9Q79_05150.
CDP => dCDP. dCDP + Thioredoxin disulfide + H2O <=> Thioredoxin + CDP (R02024, EC 1.17.4.1). Catalysed by ribonucleoside-diphosphate reductase alpha chain: H9Q79_11045.
dCMP => dUMP. dCMP + H2O <=> dUMP + Ammonia (R01663, EC 3.5.4.12). Catalysed by dCMP deaminase: H9Q79_11335, H9Q79_17975.
dCMP <=> dCDP. ATP + dCMP <=> ADP + dCDP (R01665, EC 2.7.4.25). Catalysed by CMP/dCMP kinase: H9Q79_05150.
Deoxycytidine => Deoxyuridine. Deoxycytidine + H2O <=> Deoxyuridine + Ammonia (R02485, EC 3.5.4.5). Catalysed by cytidine deaminase: cdd (H9Q79_02165).
Cytidine => CMP. GTP + Cytidine <=> GDP + CMP (R00517, EC 2.7.1.48). Catalysed by uridine kinase: H9Q79_03460.
Cytidine => CMP. dATP + Cytidine <=> dADP + CMP (R01548). Catalysed by uridine kinase: H9Q79_03460.
Cytidine => Uridine. Cytidine + H2O <=> Uridine + Ammonia (R01878, EC 3.5.4.5). Catalysed by cytidine deaminase: cdd.
Cytidine => CMP. dGTP + Cytidine <=> dGDP + CMP (R02091). Catalysed by uridine kinase: H9Q79_03460.
Cytidine => CMP. dCTP + Cytidine <=> dCDP + CMP (R02371). Catalysed by uridine kinase: H9Q79_03460.
Cytidine => CMP. dUTP + Cytidine <=> dUDP + CMP (R02372). Catalysed by uridine kinase: H9Q79_03460.
CTP => dCTP. CTP + Formate <=> dCTP + CO2 + H2O (R11636, EC 1.1.98.6). Catalysed by ribonucleoside-triphosphate reductase (formate): nrdD, H9Q79_16485.

The pathway described above: Pyrimidine metabolism - Wansuia hejianensis
KEGG pathway whj00240
Class: Metabolism > Nucleotide metabolism

## Modules complete in this genome
De novo pyrimidine biosynthesis, glutamine (+ PRPP) => UMP (M00051)
